Organism: Pan troglodytes
Source: TargetScanHuman 8.0
Method: default predictions from seed matches in 3' UTRs; a lower score predicts stronger repression; sites lie in this species' sequence aligned to the human 3' UTR, and genes are matched by the human symbol

Cumulative weighted context++ score -0.4 or lower (105):
RASL12 INHBB TBPL1 CADM2 MATN2 NAA50 XKR7 GOLGA8N FURIN GRB2 KLF5 GFPT2 FAM168B ARF1 SERTAD2 CITED2 KIF20A SATB1 TAGLN3 RCHY1 TMSB4X USP44 DDIT4 PHOSPHO1 KCNC3
TPCN1 FBXO33 CNN3 CIB2 GALNT7 ZDHHC1 KLF13 NEUROD6 SNCA SMARCD2 KCTD6 C9orf40 KCNQ4 ZCCHC2 OSBPL6 NEUROD4 KPNA5 FEM1C MCL1 MFN1 CAPN15 SUN2 SPRED1 UTRN CBFB
SIGMAR1 SYDE2 RASSF4 PIK3R1 USP28 RO60 KLHL3 NFIA SEC22A NXNL2 PEA15 TBC1D19 SPHK2 DSE NFE2L2 NUFIP1 NPTN LOC459477 EPHA4 ANGPT1 RAP2B VASH2 UBE2W LOC468188 STEAP2
PLCB1 PDE7A NFIC CFL2 EPDR1 PTPN14 PBXIP1 ING2 VAMP2 NUDT4 ADO TGFBR2 NEUROD1 OXR1 EIF1AX PARD6B KDSR APBB2 APC NFIB MYCBP RPL22 SNAI1 PLEKHA3 KLF7
PDP2 C14orf28 VWA5B2 SLC4A4 SCML1

Score from -0.4 to -0.2 (339):
ABCC12, ACTN4, ACVR1B, ADAM19, ADAMTS8, ADD1, ADGRA2, AKAP6, AL590483.1, ANK1, ANK3, ANKRD10, ANKRD29, APP, ARHGEF40, ARID1A, ARL4A, ASB7, ATG5, ATP2C1, ATP8A1, AUTS2, AZIN1, AZIN2, B3GAT2,
B4GALT1, BCL2, BMPR2, BPNT2, BRMS1L, BTBD7, C16orf52, C21orf91, C2CD2, C5orf24, C6H6orf120, C6orf62, C8orf44-SGK3, CALN1, CAMKK2, CANX, CAP1, CASK, CCNJ, CCSAP, CDK13, CELF6, CHST15, CIC, CKAP4,
CLASP2, CLMP, CPEB2, CROT, CSNK1A1, CTDSPL2, CYFIP2, DACH1, DCAF10, DCLK1, DCP1A, DESI2, DEXI, DKK2, DLG2, DLGAP2, DLL4, DMXL2, DNAJB4, DOC2A, DOT1L, DPY19L1, DTX3, DUSP3, EBF2,
EEIG1, EFNB2, ELAVL4, ELOC, EPC1, ERO1B, EXT1, FAM184B, FAM210B, FBXL3, FERMT2, FFAR4, FMR1, FOXO3, FRK, FXR1, FZD3, GAB1, GALNT3, GAN, GAREM1, GJA9, GKAP1, GLCCI1, GLRA3,
GMCL1, GNAI3, GPCPD1, GPHN, GPR158, GRHL3, GRIK4, GRIP1, GXYLT1, GXYLT2, HACD2, HIPK3, HNRNPA1, HNRNPK, HOXC11, HOXC8, HTR1F, IARS1, IFFO2, INHBA, IRF2, IRS2, IRX2, ITPR1, ITSN2,
JAG1, JAKMIP3, KANSL1, KBTBD8, KCNA1, KCNA4, KCNA6, KCNB1, KCNH7, KCNIP4, KCNMB2, KCNQ3, KCTD5, KCTD9, KDM2B, KDM6A, KLF3, KLHL5, KMT2A, KMT2B, LAMP1, LAMP5, LINGO3, LRCH1, LRIG3,
LRP12, LRRC57, LZIC, MAFA, MBTD1, MDN1, ME1, MEF2A, METAP1, MFAP3L, MFHAS1, MIER3, MITF, MORC3, MPPED2, MTDH, MTF2, MTMR12, MYB, MYCL, NAV2, NCOA2, NEFM, NFATC2, NMT2,
NOVA1, NR3C2, NR5A2, NXF1, ONECUT2, ORC2, OTUD4, OTUD7B, OTX2, PAXBP1, PCDH8, PCDHA1, PCDHA10, PCDHA11, PCDHA12, PCDHA13, PCDHA2, PCDHA3, PCDHA4, PCDHA5, PCDHA6, PCDHA7, PCDHA8, PCDHA9, PCDHAC1,
PCDHAC2, PCNX1, PHF13, PHF3, PHF7, PHIP, PIGA, PIP4P2, PKN2, PLPBP, POFUT1, POU4F1, PPARGC1A, PPM1D, PPP1R12B, PPP2R2B, PPP3CA, PROX1, PRR16, PTBP1, PTCH1, PTF1A, PURA, PXK, RAB7A,
RABGAP1, RAD51L3-RFFL, RAD54L2, RAI14, RASA1, RBBP5, RCOR1, REST, RFFL, RGS17, RGS7BP, RHOU, RICTOR, RNF26, ROCK1, ROCK2, ROR1, RPS6KB1, RYR2, RYR3, SAR1B, SETD7, SGCD, SGK3, SH2B3,
SH3BP4, SHC1, SKI, SLC10A3, SLC24A4, SLC35A3, SLC35B4, SLC36A2, SLC6A15, SLCO5A1, SMARCA5, SMIM14, SNAP25, SNTB2, SOCS5, SOST, SOX11, SP3, SP4, SPOPL, SPRY2, SPTSSB, SPTY2D1, SRC, SRSF1,
SRSF10, STIM2, STIMATE, SUN1, SYT10, TAF5, TBX3, TCERG1L, TCF4, TENT4A, TES, TESK2, TGFB2, TGFBR1, TLCD2, TMED8, TMEM170B, TMEM178A, TMEM181, TMEM192, TMX1, TNKS, TNRC6A, TNRC6C, TOR1AIP1,
TP53INP2, TRAK2, TSC22D4, TSHZ1, TSPYL2, TTC28, TTYH3, TXNDC11, UBA2, UBN2, UBXN2A, UNC5C, UTY, UXS1, VPS37A, VSTM2A, WASF2, WIPF2, WRNIP1, WWP1, XYLT2, YBX1, YIPF2, ZBTB2, ZBTB21,
ZBTB26, ZC2HC1A, ZCCHC14, ZCCHC24, ZDHHC2, ZDHHC20, ZDHHC6, ZEB2, ZFPM2, ZNF146, ZNF385D, ZNF654, ZNF704, ZNFX1

Score weaker than -0.2, or not scored (431):
CELF2, FSD1L, PCDHGA4, ZNF148, PCDHGB3, HCN1, JARID2, TRAF3, HAUS3, ATP2A2, SLC9A6, PTCHD3, STAU2, PCDHGA2, GATAD2A, NAV3, C20orf112, SCAMP5, SENP7, ANKRD40, PCDHGA1, IKZF1, TMEM168, MAPK4, GRIK2,
PHF21A, NEUROD2, ABAT, WDR26, VIRMA, PCDHGA8, ZBTB20, DAAM1, RCAN3, ZBTB43, PKNOX2, SLC25A53, TRPC4, DPYSL5, ANKRD52, UBR7, TNIK, CBX5, FBRSL1, SMURF1, MRE11, HNRNPA0, SORL1, XYLT1, AKT3,
DCAF5, DLX1, ZMYND11, CLTC, ATAD2B, ZBTB10, CACNB4, SMIM13, PCLO, CPEB4, ZNRF2, C17H17orf75, DAGLA, PPM1K, LNPEP, FAM168A, IGF1R, CREB5, DYRK1A, YTHDC1, CCNT1, PRKACB, CDH6, MAPK1IP1L, IFNAR2,
PCDHGA12, MAT2A, PIAS2, PPARGC1B, BOD1L1, LPGAT1, CYTH3, PCDHGC4, FOXO1, AIDA, BPTF, ZZEF1, STYX, MEF2C, MDGA2, SLC38A1, PTPN3, RTN4RL1, IGSF10, MIDEAS, RSBN1, SP8, AFF1, TP53INP1, ACVR2A,
STRN, GJD2, ZNF652, CHRM2, LARP1, ZSWIM6, SLC44A1, PCDHGB6, E2F3, HDLBP, ZNF35, TLK1, ZNF703, PRRC1, CUX2, MYO5A, CREM, CREBRF, TRMT9B, ZC3H12C, ACAP3, MAP4K5, TET2, USP9X, RPL36A-HNRNPH2,
PCDHGB7, PCDHGA3, FBXO8, APLP2, ONECUT1, DAB2, CRMP1, SLC9A9, RBAK, KCNH5, CAND1, CAMK1D, FAT3, ERI2, HCFC2, UBR1, RYK, QKI, BMAL1, FLRT2, IKZF2, FAM135B, PCDHGB4, NFATC3, PPP1R12A,
SS18, ACOT13, EFNA3, RNF152, ASXL1, ARID4A, SNPH, LDLRAD4, SMAD5, NXPE3, IQCK, FRS2, FAM124A, NF1, ATOSA, ZFYVE9, AP5M1, TXLNG, CACNA1C, SEPTIN8, POU2F1, MTHFD2, NFASC, SPTBN1, FYN,
MTF1, FAM177A1, UNKL, RUNX1T1, CDH4, CACNA1B, IKZF5, FRMPD4, PPM1H, FYTTD1, VCL, PCDHGC3, SCN8A, MAGI1, AAK1, TJP1, PRKG1, HEY2, KDM7A, ABHD13, PCDHGB1, NAV1, UBE2K, FBXO32, TMEM151B,
PLXNA4, GOLPH3, MSI2, UBE2G1, NFYA, MAP3K1, RUNX2, CCDC50, NUFIP2, DCP2, PCDHGA7, NEK9, AGO3, TBC1D30, ATXN7, PCDHGB2, TRIO, CHM, IDE, RANBP2, FBXL4, MBD6, TM9SF3, UHRF2, SYT1,
PTGFRN, SEPTIN11, WIPF1, KIAA1549, RIC8B, SYT4, CDON, RALA, PTPRD, NAA15, DAB1, PDE4D, SOCS2, TFEC, CADM3, PTCHD4, PPRC1, SOX6, FAT2, NUP58, SCML2, DVL3, PITPNB, STMN2, DMD,
KDM5A, LAMC1, ARK2C, USP6, NCAM2, TIA1, PCDHGA9, SLAIN2, PCDHGA6, HECW1, SCN5A, KCNK10, RNGTT, AGO1, WWC2, VIL1, SEMA4F, ATP2B4, HELZ, PDS5A, XKR4, VEZF1, HS6ST1, ADAM10, BACH2,
KCNK12, SGIP1, PTAR1, SLC25A12, PXMP4, ZNF521, SESTD1, TMEM64, UBFD1, KPNA4, PLEKHM1, NBEA, STK16, USP49, CCND2, SIX3, ARPP19, AP3B1, LGI2, FZD4, LMAN1, RALGPS2, SESN3, SCN3A, STX1B,
BBX, ZNF592, KATNIP, SBNO2, TLCD4, KREMEN1, CHD1, SRPK1, TAF4, SYN1, NMNAT2, SPIC, GRIK3, NRARP, DDI2, ADAM23, C6orf106, TRPM3, ARNT, A1CF, BEND4, ZNF462, PDP1, ZSWIM5, PRDM2,
ZDHHC23, ZBTB34, PDGFA, ASIC2, ZMIZ1, TBX2, FGFR2, FAF1, FRMD5, RNF169, PELI1, ZNF609, RAB11FIP2, MON2, ANO3, ATP13A3, ELL2, BAG4, PKHD1, HMCES, PXDN, USP31, FIGN, AC012123.1, RABL3,
UBE3B, TRPS1, TMEM25, NHSL3, RASGRF2, AFF4, PRDM16, EML6, LRRC40, PTEN, THAP2, RBM7, MAP2K6, MOV10, SPTBN4, TNRC6B, MBNL3, CLCN5, PVRL3, GLCE, RP11-1055B8.7, MIOS, PCDHGA11, RPS6KA5, SUSD6,
PALM2AKAP2, CLCN3, JOSD1, ORC4, TRIM71, ATXN1L, FAM171A1, DNM3, TET3, SP9, ZMAT3, HLCS, LPPR4, CDK8, NDUFB9, EFHD2, KMT5B, ZNF827, ATXN7L3B, SLC30A3, ELAVL2, WNK3, ZC3HAV1, KCTD16, PCDH7,
PCDHGC5, SLC16A7, RBM26, PCDHGA5, TMEM233, PRKAB2, SGMS2, NEBL, ROBO2, TRHDE, ZBTB7B, CMC1, LCOR, ANKRD50, CEP350, GPR37, HOXC12, CREBBP, ATP2B2, MTRF1L, ELK4, SH3KBP1, CCSER2, KCNK3, INO80D,
SMARCC1, LHX9, CAMK2G, JADE1, HERC3, WDR47

microRNA family: miR-153 (seed UGCAUAG)
Members: ptr-miR-153 UUGCAUAGUCACAAAAGUGAUC
